Glyoxylate Metabolism in Microbacterium hydrocarbonoxydans SA35
Subsystem of EMBL GEMs Microbacterium hydrocarbonoxydans SA35, a genome-scale metabolic model of Microbacterium hydrocarbonoxydans SA35. It holds 4 reactions and 4 genes.
The model file names no subsystems; reactions are grouped by the subsystem or pathway that their identifiers have in BiGG, VMH, KEGG or MetaCyc, so a group may be only a fragment of its pathway.

- 2 Glyoxylate + H+ => 2-Hydroxy-3-oxopropanoate + CO2 in the cytosol. Glyoxalate carboligase (EC 4.1.1.47), encoded by WP_045257118.1.
- ATP + (R)-Glycerate => 3-Phospho-D-glycerate + ADP + H+ in the cytosol. Glycerate kinase (EC 2.7.1.31), encoded by WP_045256387.1 or WP_045257117.1.
- Glyoxylate + H+ + NADH => Glycolate + NAD+ in the cytosol. Glycolate dehydrogenase (NAD) (EC 1.1.1.79), encoded by WP_045256623.1.
- Glyoxylate + H+ + NADPH => Glycolate + NADP+ in the cytosol. Glycolate dehydrogenase (NADP) (EC 1.1.1.79), encoded by WP_045256623.1.